Hexose metabolism in Amycolatopsis acidicola

Class: Carbohydrate metabolism. Proteins placed by automatic annotation (unreviewed entries).

Member: aldose 1-epimerase (EC 5.1.3.3). Genes: FPZ12_043230 (A0A5N0UNL3)
  alpha-D-glucose = beta-D-glucose [RHEA:10264]
